Pathway: Cysteine and methionine metabolism - Arcanobacterium pinnipediorum
KEGG pathway apii00270
Organism: Arcanobacterium pinnipediorum (Prokaryotes > Bacteria > Actinomycetota > Arcanobacterium)
Projected from a reference pathway through KEGG orthologs, so not all of it need apply to this organism.
Class: Metabolism > Amino acid metabolism

Cysteine biosynthesis, serine => cysteine (module M00021, complete in this genome)
1) L-Serine <=> O-Acetyl-L-serine. L-Serine + Acetyl-CoA <=> O-Acetyl-L-serine + CoA (R00586, EC 2.3.1.30). Catalysed by serine O-acetyltransferase: cysE (NG665_02205).
2) O-Acetyl-L-serine + Hydrogen sulfide => L-Cysteine. O-Acetyl-L-serine + Hydrogen sulfide <=> L-Cysteine + Acetate (R00897, EC 2.5.1.47). Catalysed by cysteine synthase: cysK (NG665_02210).

Further reactions
  L-Methionine => S-Adenosyl-L-methionine. Orthophosphate + Diphosphate + S-Adenosyl-L-methionine <=> ATP + L-Methionine + H2O (R00177, EC 2.5.1.6). Catalysed by S-adenosylmethionine synthetase: metK (NG665_02475), metK (NG665_04280).
  S-Ribosyl-L-homocysteine => L-Homocysteine. S-Ribosyl-L-homocysteine <=> (S)-4,5-Dihydroxypentane-2,3-dione + L-Homocysteine (R01291, EC 4.4.1.21). Catalysed by S-ribosylhomocysteine lyase: NG665_00405.
  2-Oxobutanoate <=> (S)-2-Aminobutanoate. (S)-2-Aminobutanoate + 2-Oxoglutarate <=> 2-Oxobutanoate + L-Glutamate (R10991, EC 2.6.1.42). Catalysed by branched-chain amino acid aminotransferase: NG665_02040.
  3-Sulfino-L-alanine => 3-Sulfinylpyruvate. 3-Sulfino-L-alanine + 2-Oxoglutarate <=> 3-Sulfinylpyruvate + L-Glutamate (R02619, EC 2.6.1.1). Catalysed by aspartate aminotransferase: NG665_06880.
  Mercaptopyruvate => 3-Mercaptolactate. 3-Mercaptolactate + NAD+ <=> Mercaptopyruvate + NADH + H+ (R03104, EC 1.1.1.27). Catalysed by L-lactate dehydrogenase: NG665_07145.
  L-Cysteine <=> Mercaptopyruvate. L-Cysteine + 2-Oxoglutarate <=> Mercaptopyruvate + Glutamate (R00896, EC 2.6.1.1). Catalysed by aspartate aminotransferase: NG665_06880.
  L-Cysteate <=> 3-Sulfopyruvate. L-Cysteate + 2-Oxoglutarate <=> 3-Sulfopyruvate + L-Glutamate (R02433, EC 2.6.1.1). Catalysed by aspartate aminotransferase: NG665_06880.
  L-Serine => Dehydroalanine. L-Serine <=> Dehydroalanine + H2O (R00590, EC 4.3.1.17). Catalysed by L-serine dehydratase: NG665_04060.
  O-Phospho-L-serine => L-Cysteine. O-Phospho-L-serine + Hydrogen sulfide <=> L-Cysteine + Orthophosphate (R07274, EC 2.5.1.47). Catalysed by cysteine synthase: cysK.
  (2R)-3-Sulfolactate <=> 3-Sulfopyruvate. (2R)-3-Sulfolactate + NAD+ <=> 3-Sulfopyruvate + NADH + H+ (R07136, EC 1.1.1.37). Catalysed by malate dehydrogenase: NG665_06260.

Modules complete in this genome
  Cysteine biosynthesis, serine => cysteine (M00021)
